Organism: Colletotrichum spinosum. Proteins placed by automatic annotation (unreviewed entries).

Sub-pathway: (S)-dihydroorotate from bicarbonate
Step 2 of 3: aspartate carbamoyltransferase (EC 2.1.3.2); carbamoyl-phosphate synthase (glutamine-hydrolyzing) (EC 6.3.5.5); carbamoyl-phosphate synthase (ammonia) (EC 6.3.4.16); glutaminase (EC 3.5.1.2). Genes: pyrABCN (C8035_v005534, A0A4R8QQB5)
  carbamoyl phosphate + L-aspartate = N-carbamoyl-L-aspartate + phosphate + H(+) [RHEA:20013]
  hydrogencarbonate + L-glutamine + 2 ATP + H2O = carbamoyl phosphate + L-glutamate + 2 ADP + phosphate + 2 H(+) [RHEA:18633]
  hydrogencarbonate + NH4(+) + 2 ATP = carbamoyl phosphate + 2 ADP + phosphate + 2 H(+) [RHEA:18029]
  L-glutamine + H2O = L-glutamate + NH4(+) [RHEA:15889]

Sub-pathway: UMP from orotate
Step 1 of 2: orotate phosphoribosyltransferase (EC 2.4.2.10). Genes: PYR1 (C8035_v007644, A0A4R8QFQ5)
  orotidine 5'-phosphate + diphosphate = orotate + 5-phospho-alpha-D-ribose 1-diphosphate [RHEA:10380]
Step 2 of 2: orotidine-5'-phosphate decarboxylase (EC 4.1.1.23). Genes: PYRG (C8035_v002073, A0A4R8Q1U9)
  orotidine 5'-phosphate + H(+) = UMP + CO2 [RHEA:11596]

Not placed at a step:
Member: dihydroorotate oxidase (fumarate) (EC 1.3.98.1). Genes: C8035_v002196 (A0A4R8QT38)
  (S)-dihydroorotate + fumarate = orotate + succinate [RHEA:30059]
Other members. Genes: ura2 (C8035_v010523, A0A4R8PPB0), PYR4 (C8035_v005289, A0A4R8Q7N7)

Pathway: UMP biosynthesis via de novo pathway (pyrimidine metabolism) in Colletotrichum spinosum.
